A KEGG organism pathway
Organism: Burkholderia cepacia DDS 7H-2 (Prokaryotes > Bacteria > Betaproteobacteria > Burkholderia)
Genes are placed on KEGG's reference pathway by orthology. The organism may not use every step.

Reactions:
trans,trans-Farnesyl diphosphate => Presqualene diphosphate. 2 trans,trans-Farnesyl diphosphate <=> Diphosphate + Presqualene diphosphate (R00702, EC 2.5.1.21). Catalysed by farnesyl-diphosphate farnesyltransferase: DM42_3690, DM42_5871.
Presqualene diphosphate => Squalene. Presqualene diphosphate + NADPH + H+ <=> Diphosphate + Squalene + NADP+ (R02872, EC 2.5.1.21). Catalysed by farnesyl-diphosphate farnesyltransferase: DM42_3690, DM42_5871.
Squalene <=> Diploptene (R07322, EC 5.4.99.17). Catalysed by squalene-hopene/tetraprenyl-beta-curcumene cyclase: shc (DM42_5157), shc (DM42_6654).
Squalene => Diplopterol. Squalene + H2O <=> Diplopterol (R07323, EC 4.2.1.129). Catalysed by squalene-hopene/tetraprenyl-beta-curcumene cyclase: shc.

This pathway is Sesquiterpenoid and triterpenoid biosynthesis - Burkholderia cepacia DDS 7H-2.
KEGG pathway bced00909
Class: Metabolism > Metabolism of terpenoids and polyketides

Sesquiterpenoids (C15 terpenoids) are a group of terpenoids consisting of three isoprene units. They are derive from farnesyl diphosphate (FPP) and can be cyclized to produce various skeletal structures. Sesquiterpenoid biosynthesis begins with the loss of diphosphate from FPP under the action of sesquiterpene synthesis enzymes, generating an allylic cation that is highly susceptible to intramolecular attacks. Cyclization of the farnesyl cation may take place onto either of the remaining double bonds with the result that 6-, 10-, or 11-membered rings may be formed. Many sesquiterpenoids have been isolated from plants, fungi, marine organisms, and Streptomyces species. This map shows a few examples of acyclic and cyclic sesquiterpenoids.
